A KEGG organism pathway
Organism: Halobacillus naozhouensis (Prokaryotes > Bacteria > Bacilli > Halobacillus)
Projected from a reference pathway through KEGG orthologs, so not all of it need apply to this organism.

## Genes
nth (P9989_11685): endonuclease III [K10773; EC 3.2.2.-, 4.2.99.18]
P9989_11505: uracil-DNA glycosylase [K03648; EC 3.2.2.27]
mutY (P9989_05910): A/G-specific adenine glycosylase [K03575; EC 3.2.2.31]
mutM (P9989_13865): DNA-formamidopyrimidine glycosylase [K10563; EC 3.2.2.23, 4.2.99.18]
mutM (P9989_03400): bifunctional DNA-formamidopyrimidine glycosylase/DNA-(apurinic or apyrimidinic site) lyase [K10563; EC 3.2.2.23, 4.2.99.18]
P9989_05420: DNA-3-methyladenine glycosylase [K01247; EC 3.2.2.21]
P9989_20395: DNA-3-methyladenine glycosylase 2 [K01247; EC 3.2.2.21]
P9989_03790: DNA-3-methyladenine glycosylase 2 family protein [K01247; EC 3.2.2.21]
P9989_01910: uracil-DNA glycosylase [K21929; EC 3.2.2.27]
P9989_03980: uracil-DNA glycosylase [K21929; EC 3.2.2.27]
P9989_12805: deoxyribonuclease IV [K01151; EC 3.1.21.2]
P9989_03405: deoxyribonuclease IV [K01151; EC 3.1.21.2]
polA (P9989_13870): DNA polymerase I [K02335; EC 2.7.7.7]
recJ (P9989_13250): single-stranded-DNA-specific exonuclease RecJ [K07462; EC 3.1.-.-]
ligA (P9989_03065): NAD-dependent DNA ligase LigA [K01972; EC 6.5.1.2]

This pathway is Base excision repair - Halobacillus naozhouensis.
KEGG pathway hnz03410
Class: Genetic Information Processing > Replication and repair
